Organism: Prevotella aff. ruminicola Tc2-24. Proteins placed by automatic annotation (unreviewed entries).

Sub-pathway: L-asparagine from L-aspartate (ammonia route)
Step 1 of 1: aspartate--ammonia ligase (EC 6.3.1.1). Genes: asnA (SAMN04487850_1892, A0A1I0PNC1)
  L-aspartate + NH4(+) + ATP = L-asparagine + AMP + diphosphate + H(+) [RHEA:11372]

Pathway: L-asparagine biosynthesis (amino-acid biosynthesis) in Prevotella aff. ruminicola Tc2-24.
